Biotin biosynthesis in Amycolatopsis thermoflava

Class: Cofactor biosynthesis. Proteins placed by automatic annotation (unreviewed entries).

Sub-pathway: 7,8-diaminononanoate from 8-amino-7-oxononanoate (SAM route)
Step 1 of 1: adenosylmethionine--8-amino-7-oxononanoate transaminase (EC 2.6.1.62). Genes: bioA (EDD35_7178, A0A3N2H761)
  (8S)-8-amino-7-oxononanoate + S-adenosyl-L-methionine = S-adenosyl-4-methylsulfanyl-2-oxobutanoate + (7R,8S)-7,8-diammoniononanoate [RHEA:16861]

Sub-pathway: biotin from 7,8-diaminononanoate
Step 1 of 2: dethiobiotin synthase (EC 6.3.3.3). Genes: bioD (EDD35_5302, A0A3N2H1Y1)
  (7R,8S)-7,8-diammoniononanoate + CO2 + ATP = (4R,5S)-dethiobiotin + ADP + phosphate + 3 H(+) [RHEA:15805]
Step 2 of 2: biotin synthase (EC 2.8.1.6). Genes: bioB (EDD35_7177, A0A3N2H727)
  (4R,5S)-dethiobiotin + (sulfur carrier)-SH + 2 reduced [2Fe-2S]-[ferredoxin] + 2 S-adenosyl-L-methionine = (sulfur carrier)-H + biotin + 2 5'-deoxyadenosine + 2 L-methionine + 2 oxidized [2Fe-2S]-[ferredoxin] [RHEA:22060]
